Organism: Dissulfurirhabdus thermomarina. Proteins placed by automatic annotation (unreviewed entries).

Sub-pathway: UDP-alpha-D-glucuronate from UDP-alpha-D-glucose
Step 1 of 1: UDP-glucose 6-dehydrogenase (EC 1.1.1.22). Genes: G3N55_07495 (A0A6N9TN09)
  UDP-alpha-D-glucose + 2 NAD(+) + H2O = UDP-alpha-D-glucuronate + 2 NADH + 3 H(+) [RHEA:23596]

Pathway: UDP-alpha-D-glucuronate biosynthesis (nucleotide-sugar biosynthesis) in Dissulfurirhabdus thermomarina.
